L-histidine degradation into L-glutamate in Streptomyces xiamenensis

Class: Amino-acid degradation. Proteins placed by automatic annotation (unreviewed entries).

Sub-pathway: N-formimidoyl-L-glutamate from L-histidine
Step 1 of 3: histidine ammonia-lyase (EC 4.3.1.3). Genes: SXIM_35360 (A0A0F7FWD6)
  L-histidine = trans-urocanate + NH4(+) [RHEA:21232]
Step 2 of 3: urocanate hydratase (EC 4.2.1.49). Genes: hutU (SXIM_18610, A0A0F7FSH8)
  4-imidazolone-5-propanoate = trans-urocanate + H2O [RHEA:13101]
Step 3 of 3: imidazolonepropionase (EC 3.5.2.7). Genes: hutI (SXIM_18580, A0A0F7FT81)
  4-imidazolone-5-propanoate + H2O = N-formimidoyl-L-glutamate [RHEA:23660]
